Cell cycle organisation > mitosis and meiosis > metaphase to anaphase transition
Chlamydomonas reinhardtii, MapMan bin assignment (PLAZA 5.0)

Identifier: 13.3.3
Parent bin: Cell cycle organisation > mitosis and meiosis
Child terms with annotated genes: Cell cycle organisation > mitosis and meiosis > metaphase to anaphase transition > Anaphase-Promoting Complex/Cyclosome (APC/C)-dependent ubiquitination (8)

Cell cycle organisation > mitosis and meiosis > metaphase to anaphase transition > Anaphase-Promoting Complex/Cyclosome (APC/C)-dependent ubiquitination (8):
CHLRE_09g399911v5, CHLRE_09g406851v5, CHLRE_10g460532v5, CHLRE_12g556650v5, CHLRE_13g562950v5, CHLRE_13g571850v5, CHLRE_13g590900v5, CHLRE_16g681578v5
